Organism: Muribaculum intestinale. Proteins placed by automatic annotation (unreviewed entries).

Sub-pathway: acetyl-CoA from acetate
Step 1 of 2: acetate kinase (EC 2.7.2.1). Genes: ackA (A4V02_06735, A0A1B1S9I5)
  acetate + ATP = acetyl phosphate + ADP [RHEA:11352]

Pathway: acetyl-CoA biosynthesis (metabolic intermediate biosynthesis) in Muribaculum intestinale.
